# Protein biosynthesis > ribosome biogenesis > large ribosomal subunit (LSU) > LSU proteome > component RPL14

Organism: Medicago truncatula
Source: MapMan bin assignment (PLAZA 5.0)

Genes assigned to this bin (2):
- Medtr1g075720
- Medtr4g120770

Identifier: 17.1.2.1.15
Parent bin: Protein biosynthesis > ribosome biogenesis > large ribosomal subunit (LSU) > LSU proteome
